Tyrosine metabolism in Agathobaculum sp. Marseille-P4005 (metagenomic species pangenome msp_1381)
Subsystem of Gut microbiome atlas model msp_1381, a genome-scale metabolic model of Agathobaculum sp. Marseille-P4005 (metagenomic species pangenome msp_1381). It holds 3 reactions.
The model file names no subsystems; reactions are grouped by the subsystem or pathway that their identifiers have in BiGG, VMH, KEGG or MetaCyc, so a group may be only a fragment of its pathway.

reaction | equation | compartment | EC | gene rule | PMID
rxn00801: 3-Fumarylpyruvate acylhydrolase | H2O + 3-Fumarylpyruvate => Pyruvate + H+ + Fumarate | cytosol | 3.7.1.5 | - | -
rxn01203 | 2,4-Dihydroxyhept-2-enedioate => Pyruvate + 4-Oxobutanoate | cytosol | 4.1.2.- | - | -
rxn02996: 4-Hydroxyphenylethanol:NAD+ oxidoreductase | NADH + H+ + 4-Hydroxyphenylacetaldehyde => NAD + Tyrosol | cytosol | 1.1.1.90 | - | -